MapMan bin: Protein homeostasis > ubiquitin-proteasome system > ubiquitin-fold protein deconjugation > ubiquitin deconjugation > UBP deubiquitinase activities > deubiquitinase (UBP3-4)
Species: Eucalyptus grandis
Database: MapMan bin assignment (PLAZA 5.0)
Identifier: 19.2.3.1.1.2
Parent bin: Protein homeostasis > ubiquitin-proteasome system > ubiquitin-fold protein deconjugation > ubiquitin deconjugation > UBP deubiquitinase activities

Genes assigned to this bin (1):
- LOC104418271 (ubiquitin carboxyl-terminal hydrolase 4)
